Photosynthesis > photophosphorylation > photosystem II > PS-II complex > reaction center complex > component D2/PsbD
Aegilops tauschii, MapMan bin assignment (PLAZA 5.0)

Identifier: 1.1.1.2.1.2
Parent bin: Photosynthesis > photophosphorylation > photosystem II > PS-II complex > reaction center complex

Genes assigned to this bin (4):
AET1Gv20467500 AET1Gv20966900 AET2Gv20036800 AET5Gv21070900
